Dihydropteridine reductase (QDPR, UniProt Q3T0Z7)

Organism: Bos taurus
EC: 1.5.1.34
Copies in the complex: 2

Function:
The product of this enzyme, tetrahydrobiopterin (BH-4), is an essential cofactor for phenylalanine, tyrosine, and tryptophan hydroxylases.

Reactions catalysed:
Tetrahydrobiopterin + NADP => Dihydrobiopterin + NADPH